Riboflavin biosynthesis in Desulforamulus hydrothermalis Lam5 = DSM 18033

Class: Cofactor biosynthesis. Proteins placed by automatic annotation (unreviewed entries).

Sub-pathway: 2-hydroxy-3-oxobutyl phosphate from D-ribulose 5-phosphate
Step 1 of 1: 3,4-dihydroxy-2-butanone-4-phosphate synthase (EC 4.1.99.12); GTP cyclohydrolase II (EC 3.5.4.25). Genes: ribBA (DESHY_10213, K8E6E6)
  D-ribulose 5-phosphate = (2S)-2-hydroxy-3-oxobutyl phosphate + formate + H(+) [RHEA:18457]
  GTP + 4 H2O = 2,5-diamino-6-hydroxy-4-(5-phosphoribosylamino)-pyrimidine + formate + 2 phosphate + 3 H(+) [RHEA:23704]

Sub-pathway: 5-amino-6-(D-ribitylamino)uracil from GTP
Step 2 of 4: diaminohydroxyphosphoribosylaminopyrimidine deaminase (EC 3.5.4.26); 5-amino-6-(5-phosphoribosylamino)uracil reductase (EC 1.1.1.193). Genes: ribD (DESHY_10211, K8EE23)
  2,5-diamino-6-hydroxy-4-(5-phosphoribosylamino)-pyrimidine + H2O + H(+) = 5-amino-6-(5-phospho-D-ribosylamino)uracil + NH4(+) [RHEA:21868]
  5-amino-6-(5-phospho-D-ribitylamino)uracil + NADP(+) = 5-amino-6-(5-phospho-D-ribosylamino)uracil + NADPH + H(+) [RHEA:17845]

Sub-pathway: riboflavin from 2-hydroxy-3-oxobutyl phosphate and 5-amino-6-(D-ribitylamino)uracil
Step 1 of 2: 6,7-dimethyl-8-ribityllumazine synthase (EC 2.5.1.78). Genes: ribH (DESHY_10214, K8DX31)
  (2S)-2-hydroxy-3-oxobutyl phosphate + 5-amino-6-(D-ribitylamino)uracil = 6,7-dimethyl-8-(1-D-ribityl)lumazine + phosphate + 2 H2O + H(+) [RHEA:26152]
